Cell cycle organisation > cytokinesis > phragmoplast disassembly > NACK-PQR signalling pathway > MAP-kinase (NRK/MPK)
Daucus carota, MapMan bin assignment (PLAZA 5.0)

Identifier: 13.4.4.1.4
Parent bin: Cell cycle organisation > cytokinesis > phragmoplast disassembly > NACK-PQR signalling pathway

Genes assigned to this bin (7):
DCAR_023948, DCAR_027515, DCAR_018855, DCAR_018842, DCAR_015566, DCAR_008627, DCAR_025210
